DNA replication in Ectocarpus siliculosus

Class: Genetic information processing. Proteins placed by automatic annotation (unreviewed entries).

Member: ribonucleoside-diphosphate reductase (EC 1.17.4.1). Genes: Esi_0166_0010 (D7FMA2), Esi_0387_0012 (D7FZT8), Esi_0157_0007 (D8LG29), Esi_0052_0163 (D8LPJ9)
  a 2'-deoxyribonucleoside 5'-diphosphate + [thioredoxin]-disulfide + H2O = a ribonucleoside 5'-diphosphate + [thioredoxin]-dithiol [RHEA:23252]
